Highly calcium permeable postsynaptic nicotinic acetylcholine receptors

Organism: Xenopus tropicalis
Source: Reactome R-XTR-629594; GO: chemical synaptic transmission (GO:0007268)

Inferred computationally, by protein orthology, from the curated human pathway; names of forms and residue numbers follow that pathway's proteins.

Part of: Postsynaptic nicotinic acetylcholine receptors

PMID: 14670366

Steps in order:

1. Binding of acetylcholine to highly calcium permeable postsynaptic nicotinic acetylcholine receptors
Equation: Highly calcium permeable postsynaptic nicotinic acetylcholine receptors [plasma membrane] + AcCho [extracellular region] -> O-acteylcholine bound to calcium permeable postsynaptic nicotinic acetylcholine receptors [plasma membrane]
Where:
  Highly calcium permeable postsynaptic nicotinic acetylcholine receptors = any of Acetylcholine receptor containing alpha7 subunit, Acetylcholine Receptor (homomeric)
  Acetylcholine receptor containing alpha7 subunit = complex of CHRNA7, acetylcholine receptor subunits
  acetylcholine receptor subunits = any of CHRNA3, CHRNA4, CHRNA5, CHRNA6, CHRNA7, CHRNA9, CHRNB2, CHRNB3, CHRNB4
  Acetylcholine Receptor (homomeric) = complex of 5 CHRNA1
  AcCho = acetylcholine
  O-acteylcholine bound to calcium permeable postsynaptic nicotinic acetylcholine receptors = complex of Highly calcium permeable postsynaptic nicotinic acetylcholine receptors, AcCho
PMID: 19059502
Next: step 2

2. Activation of highly calcium permeable postsynaptic nicotinic acetylcholine receptors
Equation: Ca2+ [extracellular region] -> Ca2+ [cytosol]
Catalysed by: O-acteylcholine bound to calcium permeable postsynaptic nicotinic acetylcholine receptors [plasma membrane], ligand-gated monoatomic ion channel activity
PMID: 10945867, 12810063

Genes (10): A0A6I8PUN8, chrna1, chrna4, chrna5, chrna6, chrna7, chrna9, chrnb2, chrnb3, chrnb4